1,4-dihydroxy-2-naphthoate biosynthesis in Yersinia pestis

Class: Quinol/quinone metabolism. Proteins placed by automatic annotation (unreviewed entries).

Sub-pathway: 1,4-dihydroxy-2-naphthoate from chorismate
Step 1 of 7: isochorismate synthase (EC 5.4.4.2). Genes: menF (y1659, Q8D0S5), menF (YPO2528, A0A5P8YHG7)
  chorismate = isochorismate [RHEA:18985]
Step 6 of 7: 1,4-dihydroxy-2-naphthoyl-CoA synthase (EC 4.1.3.36). Genes: menB (YPO2525, A0A380PKJ0), menB (YP_2336, A0AAX2I3E7)
  2-succinylbenzoyl-CoA + H(+) = 1,4-dihydroxy-2-naphthoyl-CoA + H2O [RHEA:26562]
Step 7 of 7: 1,4-dihydroxy-2-naphthoyl-CoA hydrolase (EC 3.1.2.28). Genes: menI (YPO2406, A0A3N4BEK2)
  1,4-dihydroxy-2-naphthoyl-CoA + H2O = 1,4-dihydroxy-2-naphthoate + CoA + H(+) [RHEA:26309]

Not placed at a step:
Other members. Genes: menF (YP_2339, A0A0H2W5R4), paaI1 (YP_2193, A0AAP0Z0K7)
